Organism: Desulfocicer vacuolatum DSM 3385. Proteins placed by automatic annotation (unreviewed entries).

Sub-pathway: 1-deoxy-D-xylulose 5-phosphate from D-glyceraldehyde 3-phosphate and pyruvate
Step 1 of 1: 1-deoxy-D-xylulose-5-phosphate synthase (EC 2.2.1.7). Genes: dxs (SAMN02746065_105122, A0A1W2AII6)
  D-glyceraldehyde 3-phosphate + pyruvate + H(+) = 1-deoxy-D-xylulose 5-phosphate + CO2 [RHEA:12605]

Pathway: 1-deoxy-D-xylulose 5-phosphate biosynthesis (metabolic intermediate biosynthesis) in Desulfocicer vacuolatum DSM 3385.
